Organism: Arabidopsis thaliana
Source: MapMan bin assignment (PLAZA 5.0)

Genes assigned to this bin (1):
- FUT13 (fucosyltransferase 13)

MapMan bin: Protein modification > glycosylation > N-linked glycosylation > complex N-glycan maturation > alpha-1,4-fucosyltransferase
Identifier: 18.1.1.6.10
Parent bin: Protein modification > glycosylation > N-linked glycosylation > complex N-glycan maturation
